Path2Models BMID000000142224: C5-Branched dibasic acid metabolism
Organism: Kazachstania africana (strain ATCC 22294 / BCRC 22015 / CBS 2517 / CECT 1963 / NBRC 1671 / NRRL Y-8276)
2 reactions and 3 genes.
The model assigns no subsystems; reactions are grouped by the KEGG pathway of their KEGG reaction, so a group may be only a fragment of its pathway. Arrows are two-way because the pipeline did not curate directions.

- H(+) + 2 pyruvate <-> CO(2) + 2-acetyllactate in the intracellular. pyruvate:pyruvate acetaldehydetransferase (decarboxylating) (EC 2.2.1.6, 4.1.3.18), encoded by ILV2 or ILV6.
- NADH(2-) + CO(2) + 2-oxobutanoate <-> D-erythro-3-methylmalate(2-) + NAD(+) in the intracellular. (2R,3S)-3-methylmalate:NAD+ oxidoreductase (EC 1.1.1.85, 1.1.1.n5), encoded by LEU2.